Pyrimidine degradation in Pseudorhodobacter turbinis S12M18

Genome GCF_005234135.1 (Alphaproteobacteria); 7 of 7 orthologous groups present.

- SsuD, Pyrimidine monooxygenase RutA (COG2141; EC 1.14.99.46): EOK75_RS05980 (WP_137193037.1, 326 aa), EOK75_RS06685 (WP_137193140.1, 344 aa), EOK75_RS08345 (WP_137193511.1, 354 aa), EOK75_RS10515 (WP_137193908.1, 1504 aa), EOK75_RS11185 (WP_137194029.1, 333 aa)
- PncA, Ureidoacrylate amidohydrolase (COG1335; EC 3.5.1.110): EOK75_RS09870 (WP_137193811.1, 198 aa)
- RidA, Enamine deaminase RidA (COG0251; EC 3.5.99.10): EOK75_RS00175 (WP_137192070.1, 131 aa), EOK75_RS01910 (WP_137192339.1, 114 aa), EOK75_RS06695 (WP_137193142.1, 131 aa), EOK75_RS11095 (WP_137194012.1, 153 aa), EOK75_RS12290 (WP_137194216.1, 115 aa), EOK75_RS20095 (WP_137195761.1, 116 aa)
- NfnB, Malonic semialdehyde reductase (COG0778; EC 1.1.1.298): EOK75_RS13005 (WP_276612538.1, 210 aa), EOK75_RS15860 (WP_137195037.1, 192 aa), EOK75_RS17665 (WP_137195330.1, 210 aa), EOK75_RS20455 (WP_168199335.1, 362 aa)
- YdfG, 3-hydroxy acid dehydrogenase (COG4221; 1.1.1.298;EC 1.1.1.381): EOK75_RS08510 (WP_137193544.1, 247 aa), EOK75_RS10435 (WP_137193894.1, 242 aa), EOK75_RS12280 (WP_137194215.1, 243 aa), EOK75_RS13745 (WP_137194659.1, 217 aa)
- RutF, NADH-flavin reductase (COG1853; EC 1.5.1.42): EOK75_RS01345 (WP_137192249.1, 217 aa), EOK75_RS06705 (WP_137193144.1, 708 aa), EOK75_RS08105 (WP_137193469.1, 166 aa), EOK75_RS16815 (WP_137195177.1, 216 aa)
- UraA, Xanthine/uracil permease (COG2233): EOK75_RS15390 (WP_137194958.1, 495 aa)
